Fatty acid biosynthesis in Pelosinus propionicus DSM 13327

Class: Lipid metabolism. Proteins placed by automatic annotation (unreviewed entries).

Member: beta-ketoacyl-[acyl-carrier-protein] synthase III (EC 2.3.1.180); branched-chain beta-ketoacyl-[acyl-carrier-protein] synthase (EC 2.3.1.300). Genes: fabH (SAMN04490355_102353, A0A1I4L9S6), fabH (SAMN04490355_103433, A0A1I4MIJ9)
  malonyl-[ACP] + acetyl-CoA + H(+) = 3-oxobutanoyl-[ACP] + CO2 + CoA [RHEA:12080]
  2-methylpropanoyl-CoA + malonyl-[ACP] + H(+) = 4-methyl-3-oxopentanoyl-[ACP] + CO2 + CoA [RHEA:42268]
  3-methylbutanoyl-CoA + malonyl-[ACP] + H(+) = 5-methyl-3-oxohexanoyl-[ACP] + CO2 + CoA [RHEA:42272]
  (2S)-2-methylbutanoyl-CoA + malonyl-[ACP] + H(+) = (4S)-4-methyl-3-oxohexanoyl-[ACP] + CO2 + CoA [RHEA:42276]
Member: 3-oxoacyl-[acyl-carrier-protein] reductase (EC 1.1.1.100). Genes: SAMN04490355_102356 (A0A1I4LA72)
  a (3R)-hydroxyacyl-[ACP] + NADP(+) = a 3-oxoacyl-[ACP] + NADPH + H(+) [RHEA:17397]
Member: trans-2-enoyl-CoA reductase (NAD(+)) (EC 1.3.1.44). Genes: fabV (SAMN04490355_107112, A0A1I4PRF3)
  a 2,3-saturated acyl-CoA + NAD(+) = a (2E)-enoyl-CoA + NADH + H(+) [RHEA:18177]
Member: beta-ketoacyl-[acyl-carrier-protein] synthase I (EC 2.3.1.41); beta-ketoacyl-[acyl-carrier-protein] synthase II (EC 2.3.1.179). Genes: SAMN04490355_100299 (A0A1I4H3E9), SAMN04490355_102359 (A0A1I4LAH3)
  a fatty acyl-[ACP] + malonyl-[ACP] + H(+) = a 3-oxoacyl-[ACP] + holo-[ACP] + CO2 [RHEA:22836]
  (9Z)-hexadecenoyl-[ACP] + malonyl-[ACP] + H(+) = 3-oxo-(11Z)-octadecenoyl-[ACP] + holo-[ACP] + CO2 [RHEA:55040]
Other members. Genes: acpP (SAMN04490355_102357, A0A1I4LB28), SAMN04490355_103327 (A0A1I4MFJ3)
